Complex: Predicted complex TRIML2-ZBTB33
Organism: Homo sapiens
Complex Portal accession: CPX-23069

Components:
ZBTB33 (Transcriptional regulator Kaiso, UniProt Q86T24)
TRIML2 (Probable E3 ubiquitin-protein ligase TRIML2, UniProt Q8N7C3)

hu.MAP: huMAP3_04049.1
Evidence: machine learning method evidence used in automatic assertion (ECO:0008004)